Urea degradation in Rhabdonatronobacter sediminivivens

Class: Nitrogen metabolism. Proteins placed by automatic annotation (unreviewed entries).

Sub-pathway: CO(2) and NH(3) from urea (urease route)
Step 1 of 1: urease (EC 3.5.1.5). Genes: ureB (HUK65_09490, A0A7Z0HZL5), ureA (HUK65_09495, A0A7Z0HZT3), ureC (HUK65_09485, A0A7Z0L0G1)
  urea + 2 H2O + H(+) = hydrogencarbonate + 2 NH4(+) [RHEA:20557]
